Aromatic Acid Breakdown in Thiothrix disciformis DSM 14473
Subsystem of EMBL GEMs Thiothrix disciformis DSM 14473, a genome-scale metabolic model of Thiothrix disciformis DSM 14473. It holds 3 reactions and 2 genes.
The model file names no subsystems; reactions are grouped by the subsystem or pathway that their identifiers have in BiGG, VMH, KEGG or MetaCyc, so a group may be only a fragment of its pathway.

- H+ [periplasm] + 3 Hydroxyphenylacetic acid [periplasm] -> H+ [cytosol] + 3 Hydroxyphenylacetic acid [cytosol]. HPA permease, encoded by WP_020394376.1.
- H+ + NADH + O2 + 3 Hydroxyphenylacetic acid -> H2O + NAD+ + 3-4-Dihydroxyphenylacetate in the cytosol. HPA monooxygenase (EC 1.14.14.9), no gene assigned.
- Phenylacetic acid [extracellular space] <-> Phenylacetic acid [periplasm]. Phenylacetic acid transport via outer membrane porin, encoded by WP_020396206.1.

Genes: WP_020394376.1, WP_020396206.1